A KEGG organism pathway
Organism: Actinobacillus indolicus (Prokaryotes > Bacteria > other Gammaproteobacteria > Actinobacillus)
Derived from the reference map by orthology, which does not show that the pathway is active here.

Reaction sequence 1
1. Chorismate <=> Isochorismate (R01717, EC 5.4.4.2). Catalysed by menaquinone-specific isochorismate synthase: EXH44_08620.
2. Isochorismate => 2-Succinyl-5-enolpyruvyl-6-hydroxy-3-cyclohexene-1-carboxylate. Isochorismate + 2-Oxoglutarate <=> 2-Succinyl-5-enolpyruvyl-6-hydroxy-3-cyclohexene-1-carboxylate + CO2 (R08165, EC 2.2.1.9). Catalysed by 2-succinyl-5-enolpyruvyl-6-hydroxy-3-cyclohexene-1-carboxylate synthase: EXH44_07070.
3. 2-Succinyl-5-enolpyruvyl-6-hydroxy-3-cyclohexene-1-carboxylate => (1R,6R)-6-Hydroxy-2-succinylcyclohexa-2,4-diene-1-carboxylate. 2-Succinyl-5-enolpyruvyl-6-hydroxy-3-cyclohexene-1-carboxylate <=> (1R,6R)-6-Hydroxy-2-succinylcyclohexa-2,4-diene-1-carboxylate + Pyruvate (R08166, EC 4.2.99.20). Catalysed by 2-succinyl-6-hydroxy-2,4-cyclohexadiene-1-carboxylate synthase: menH (EXH44_07065).
4. (1R,6R)-6-Hydroxy-2-succinylcyclohexa-2,4-diene-1-carboxylate => 2-Succinylbenzoate. 2-Succinylbenzoate + H2O <=> (1R,6R)-6-Hydroxy-2-succinylcyclohexa-2,4-diene-1-carboxylate (R04031, EC 4.2.1.113). Catalysed by o-succinylbenzoate synthase: menC (EXH44_09910).
5. 2-Succinylbenzoate => 2-Succinylbenzoyl-CoA. ATP + 2-Succinylbenzoate + CoA <=> AMP + Diphosphate + 2-Succinylbenzoyl-CoA (R04030, EC 6.2.1.26). Catalysed by o-succinylbenzoate---CoA ligase: menE (EXH44_00465).
6. 2-Succinylbenzoyl-CoA <=> 1,4-Dihydroxy-2-naphthoyl-CoA. 2-Succinylbenzoyl-CoA <=> 1,4-Dihydroxy-2-naphthoyl-CoA + H2O (R07263, EC 4.1.3.36). Catalysed by naphthoate synthase: menB (EXH44_03840).
7. 1,4-Dihydroxy-2-naphthoyl-CoA => 1,4-Dihydroxy-2-naphthoate. 1,4-Dihydroxy-2-naphthoyl-CoA + H2O <=> 1,4-Dihydroxy-2-naphthoate + CoA (R07262, EC 3.1.2.28). Catalysed by 1,4-dihydroxy-2-naphthoyl-CoA hydrolase: EXH44_05930.
8. 1,4-Dihydroxy-2-naphthoate + all-trans-Polyprenyl diphosphate => Demethylmenaquinol. all-trans-Polyprenyl diphosphate + 1,4-Dihydroxy-2-naphthoate <=> Demethylmenaquinol + Diphosphate + CO2 (R10757, EC 2.5.1.74). Catalysed by 1,4-dihydroxy-2-naphthoate polyprenyltransferase: EXH44_03715.
9. Demethylmenaquinol => Menaquinol. Demethylmenaquinol + S-Adenosyl-L-methionine <=> Menaquinol + S-Adenosyl-L-homocysteine (R09736, EC 2.1.1.163). Catalysed by demethylmenaquinone methyltransferase / 2-methoxy-6-polyprenyl-1,4-benzoquinol methylase: ubiE (EXH44_04110).

Reaction sequence 2
1. Chorismate <=> 4-Hydroxybenzoate. 4-Hydroxybenzoate + Pyruvate <=> Chorismate (R01302, EC 4.1.3.40). Catalysed by chorismate lyase: EXH44_04580.
2. 4-Hydroxybenzoate + all-trans-Polyprenyl diphosphate => 4-Hydroxy-3-polyprenylbenzoate. all-trans-Polyprenyl diphosphate + 4-Hydroxybenzoate <=> 4-Hydroxy-3-polyprenylbenzoate + Diphosphate (R05000, EC 2.5.1.39). Catalysed by 4-hydroxybenzoate polyprenyltransferase: EXH44_00765.
3. 4-Hydroxy-3-polyprenylbenzoate => 2-Polyprenylphenol. 2-Polyprenylphenol + CO2 <=> 4-Hydroxy-3-polyprenylbenzoate (R04985, EC 4.1.1.98). Catalysed by 4-hydroxy-3-polyprenylbenzoate decarboxylase: ubiD (EXH44_03915); flavin prenyltransferase: EXH44_10170.
4. 2-Polyprenylphenol => 2-Polyprenyl-6-hydroxyphenol. 2-Polyprenylphenol + NADPH + H+ + Oxygen <=> 2-Polyprenyl-6-hydroxyphenol + NADP+ + H2O (R08768, EC 1.14.13.240). Catalysed by 2-polyprenylphenol 6-hydroxylase: EXH44_09645.
5. 2-Polyprenyl-6-hydroxyphenol => 2-Polyprenyl-6-methoxyphenol. 2-Polyprenyl-6-hydroxyphenol + S-Adenosyl-L-methionine <=> 2-Polyprenyl-6-methoxyphenol + S-Adenosyl-L-homocysteine (R08769, EC 2.1.1.222). Catalysed by 2-polyprenyl-6-hydroxyphenyl methylase / 3-demethylubiquinone-9 3-methyltransferase: ubiG (EXH44_01350).
6. 2-Polyprenyl-6-methoxyphenol => 2-Methoxy-6-all-trans-polyprenyl-1,4-benzoquinol. 2-Polyprenyl-6-methoxyphenol + Oxygen <=> 2-Methoxy-6-all-trans-polyprenyl-1,4-benzoquinol + H2O (R12658, EC 1.14.13.-). Catalysed by 2-octaprenyl-6-methoxyphenol hydroxylase: ubiH (EXH44_09835).
7. 2-Methoxy-6-all-trans-polyprenyl-1,4-benzoquinol => 5-Methoxy-2-methyl-3-(all-trans-polyprenyl)benzene-1,4-diol. S-Adenosyl-L-methionine + 2-Methoxy-6-all-trans-polyprenyl-1,4-benzoquinol <=> S-Adenosyl-L-homocysteine + 5-Methoxy-2-methyl-3-(all-trans-polyprenyl)benzene-1,4-diol (R09737, EC 2.1.1.201). Catalysed by demethylmenaquinone methyltransferase / 2-methoxy-6-polyprenyl-1,4-benzoquinol methylase: ubiE.
8. 5-Methoxy-2-methyl-3-(all-trans-polyprenyl)benzene-1,4-diol => 3-Demethylubiquinol. 5-Methoxy-2-methyl-3-(all-trans-polyprenyl)benzene-1,4-diol + Reduced acceptor + Oxygen <=> 3-Demethylubiquinol + Acceptor + H2O (R12067, EC 1.14.99.60). Catalysed by 3-demethoxyubiquinol 3-hydroxylase: EXH44_04760.
9. 3-Demethylubiquinol => Ubiquinol. S-Adenosyl-L-methionine + 3-Demethylubiquinol <=> S-Adenosyl-L-homocysteine + Ubiquinol (R12657, EC 2.1.1.64). Catalysed by 2-polyprenyl-6-hydroxyphenyl methylase / 3-demethylubiquinone-9 3-methyltransferase: ubiG.

Further reactions
- Phylloquinone => Phylloquinol. Phylloquinone + NADH + H+ <=> Phylloquinol + NAD+ (R03816, EC 1.6.5.2). Catalysed by NAD(P)H dehydrogenase (quinone): EXH44_06160.
- Links 2-Polyprenyl-3-methyl-6-methoxy-1,4-benzoquinone and 2-Polyprenyl-3-methyl-5-hydroxy-6-methoxy-1,4-benzoquinone. 2-Polyprenyl-3-methyl-6-methoxy-1,4-benzoquinone + Reduced acceptor + Oxygen <=> 2-Polyprenyl-3-methyl-5-hydroxy-6-methoxy-1,4-benzoquinone + Acceptor + H2O (R08775, EC 1.14.13.-). Catalysed by 3-demethoxyubiquinol 3-hydroxylase: EXH44_04760.
- Menaquinone => Menaquinol. Menaquinone + H+ + NADH <=> Menaquinol + NAD+ (R02964, EC 1.6.5.2). Catalysed by NAD(P)H dehydrogenase (quinone): EXH44_06160.
- 2-Polyprenyl-6-methoxyphenol + Oxygen <=> 2-Polyprenyl-6-methoxy-1,4-benzoquinone + H2O (R08773, EC 1.14.13.-). Catalysed by 2-octaprenyl-6-methoxyphenol hydroxylase: ubiH.
- 2-Polyprenyl-6-methoxy-1,4-benzoquinone + S-Adenosyl-L-methionine <=> 2-Polyprenyl-3-methyl-6-methoxy-1,4-benzoquinone + S-Adenosyl-L-homocysteine (R08774). Catalysed by demethylmenaquinone methyltransferase / 2-methoxy-6-polyprenyl-1,4-benzoquinol methylase: ubiE.

Name of this pathway: Ubiquinone and other terpenoid-quinone biosynthesis - Actinobacillus indolicus
KEGG pathway aio00130
Class: Metabolism > Metabolism of cofactors and vitamins

Ubiquinone (UQ), also called coenzyme Q, and plastoquinone (PQ) are electron carriers in oxidative phosphorylation and photosynthesis, respectively. The quinoid nucleus of ubiquinone is derived from the shikimate pathway; 4-hydroxybenzoate is directly formed from chorismate in bacteria, while it can be formed from either chorismate or tyrosine in yeast. The following biosynthesis of terpenoid moiety involves reactions of prenylation, decarboxylation, and three hydroxylations alternating with three methylations. The order of these reactions are somewhat different between bacteria and yeast. Phylloquinone (vitamin K1), menaquinone (vitamin K2), and tocopherol (vitamin E) are fat-soluble vitamins. Phylloquinone is a compound present in all photosynthetic plants serving as a cofactor for photosystem I-mediated electron transport. Menaquinone is an obligatory component of the electron-transfer pathway in bacteria.

Modules complete in this genome
- Menaquinone biosynthesis, chorismate (+ polyprenyl-PP) => menaquinol (M00116)
- Ubiquinone biosynthesis, prokaryotes, chorismate (+ polyprenyl-PP) => ubiquinol (M00117)
